Metabolic network seed_Opt83332_1 of Mycobacterium tuberculosis (strain ATCC 25618 / H37Rv): one group of reactions.

- Nicotinamide amidohydrolase (rxn00938): nicotinamide + H2O => nicotinate + NH4(+) [cytoplasm]. Genes: peg.2045
- N-Succinyl-LL-2,6-diaminoheptanedioate amidohydrolase (rxn01973): succinate + (2S,6S)-2,6-diaminopimelate <=> N-succinyl-(2S,6S)-2,6-diaminopimelate + H2O [cytoplasm]. Genes: peg.1204
- Nomega,Nomega'-dimethyl-L-arginine dimethylamidohydrolase (rxn01819): N(omega),N(omega)-dimethyl-L-arginine + H2O => L-citrulline + dimethylamine [cytoplasm]. Genes: peg.2325
- R04336 (rxn03012): (S)-2-amino-6-oxoheptanedioate => H(+) + (S)-2,3,4,5-tetrahydrodipicolinate + H2O [cytoplasm]
- 1-(5-phospho-D-ribosyl)-AMP 1,6-hydrolase (rxn02835): 1-(5-phospho-beta-D-ribosyl)-5-[(5-phospho-beta-D-ribosylamino)methylideneamino]imidazole-4-carboxamide <=> 1-(5-phospho-beta-D-ribosyl)-5'-AMP + H2O [cytoplasm]. Genes: peg.1608 and peg.2124
- L-Arginine iminohydrolase (rxn00395): L-arginine + H2O => NH4(+) + L-citrulline [cytoplasm]. Genes: peg.1003
- dCTP aminohydrolase (rxn01672): H(+) + dCTP + H2O => dUTP + NH4(+) [cytoplasm]. Genes: peg.321
- IMP 1,2-hydrolase (decyclizing) (rxn00832): IMP + H2O <=> 5-formamido-1-(5-phospho-D-ribosyl)imidazole-4-carboxamide [cytoplasm]. Genes: peg.958
- 5,10-Methenyltetrahydrofolate 5-hydrolase (decyclizing) (rxn01211): (6R)-10-formyltetrahydrofolate + H(+) <=> (6R)-5,10-methenyltetrahydrofolate + H2O [cytoplasm]. Genes: peg.3359
- 2,5-Diaminopyrimidine nucleoside triphosphate mutase (rxn03421): 2,5-diamino-6-ribosylamino-4(3H)pyrimidinone 5'-triphosphate <=> 2,5-Diamino-6-(5'-triphosphoryl-3',4'-trihydroxy-2'-oxopentyl)-amino-4-oxopyrimidine [cytoplasm]. Genes: peg.3612
- GTP 8,9-hydrolase (rxn00302): GTP + 4 H(+) + H2O => Formamidopyrimidine nucleoside triphosphate [cytoplasm]. Genes: peg.3612
- formamidopyrimidine nucleoside triphosphate amidohydrolase (rxn03419): 2,5-diamino-6-ribosylamino-4(3H)pyrimidinone 5'-triphosphate + H(+) + formate <=> Formamidopyrimidine nucleoside triphosphate + H2O [cytoplasm]. Genes: peg.3612
- CTP aminohydrolase (rxn00407): CTP + H(+) + H2O => UTP + NH4(+) [cytoplasm]. Genes: peg.321
- Adenosine aminohydrolase (rxn01137): adenosine + H(+) + H2O => inosine + NH4(+) [cytoplasm]. Genes: peg.3316
- 10-Formyltetrahydrofolate amidohydrolase (rxn00691): (6R)-10-formyltetrahydrofolate + H2O => (6S)-5,6,7,8-tetrahydrofolate + H(+) + formate [cytoplasm]. Genes: peg.2966
- Urea amidohydrolase (rxn00101): urea + 2 H(+) + H2O => CO2 + 2 NH4(+) [cytoplasm]. Genes: peg.1852
- 2-Amino-4-hydroxy-6-(erythro-1,2,3-trihydroxypropyl) dihydropteridine triphosphate hydrolase (rxn03174): 2,5-Diamino-6-(5'-triphosphoryl-3',4'-trihydroxy-2'-oxopentyl)-amino-4-oxopyrimidine => 7,8-Dihydroneopterin 3'-triphosphate + 3 H(+) + H2O [cytoplasm]. Genes: peg.3612
- GTP 7,8-8,9-dihydrolase (diphosphate-forming) (rxn00300): GTP + 3 H2O => 2,5-diamino-6-hydroxy-4-(5-phosphoribosylamino)-pyrimidine + diphosphate + 2 H(+) + formate [cytoplasm]. Genes: peg.1417
- 2,5-Diamino-6-hydroxy-4-(5-phosphoribosylamino)-pyrimidine 2-aminohydrolase (rxn02475): 2,5-diamino-6-hydroxy-4-(5-phosphoribosylamino)-pyrimidine + H(+) + H2O => 5-Amino-6--5-phosphoribosylaminouracil + NH4(+) [cytoplasm]. Genes: peg.1411
- GTP 7,8-8,9-dihydrolase (rxn00299): GTP + H2O => 7,8-Dihydroneopterin 3'-triphosphate + formate [cytoplasm]. Genes: peg.3612
- N-Acetyl-D-glucosamine-6-phosphate amidohydrolase (rxn01484): alpha-D-glucosamine 6-phosphate + acetate <=> N-acetyl-beta-D-glucosamine 6-phosphate + H2O [cytoplasm]. Genes: peg.3335
- Cytidine aminohydrolase (rxn01368): cytidine + H(+) + H2O => uridine + NH4(+) [cytoplasm]. Genes: peg.3318
- L-Asparagine amidohydrolase (rxn00342): L-asparagine + H2O => L-aspartate + NH4(+) [cytoplasm]. Genes: peg.1540
- urea-1-carboxylate amidohydrolase (rxn00002): urea-1-carboxylate + 3 H(+) + H2O => 2 CO2 + 2 NH4(+) [cytoplasm]. Genes: peg.264
- carbamate hydro-lyase (rxn05064): CO2 + NH4(+) <=> 2 H(+) + carbamate [cytoplasm]
- Deoxyadenosine aminohydrolase (rxn01858): H(+) + 2'-deoxyadenosine + H2O => NH4(+) + 2'-deoxyinosine [cytoplasm]. Genes: peg.3316
- Deoxycytidine aminohydrolase (rxn01800): H(+) + 2'-deoxycytidine + H2O => 2'-deoxyuridine + NH4(+) [cytoplasm]. Genes: peg.3318
- (S)-dihydroorotate amidohydrolase (rxn01465): (S)-dihydroorotate + H2O <=> N-carbamoyl-L-aspartate + H(+) [cytoplasm]. Genes: peg.1383

Group: Hydrolases: acting on carbon-nitrogen bonds, other than peptide bonds (EC 3.5)
